Organism: Tatumella ptyseos ATCC 33301
Category: Metabolite Pathway / Metabolic
Propagated by homology from SMP0002125

Description:
The degradation of methylglyoxal starts with methylglyoxal being degraded by interacting with glutathione and a glyoxalase resulting in the release of a (R)-S-lactoylglutatione. This compound in turn reacts with a water molecule through a glyoxalase II resulting in the releas of glutathione, a hydrogen ion and an R-lactate. The R-lactate in turn reacts with an ubiquinone through a D-lactate dehydrogenase resulting in the release of an ubiquinol and a pyruvate which can then be incorporated the pyruvate metabolism

Reactions among these elements:
1. S-Lactoylglutathione <=> Glutathione + Pyruvaldehyde; enzyme: Lactoylglutathione lyase, lactoylglutathione lyase

Compounds and other labels in the diagram:
Glutathione; Hydrogen Ion; L-Lactic acid; Nickel; Pyruvaldehyde; Pyruvic acid; S-Lactoylglutathione; Ubiquinol-6; Ubiquinone-6; Water

Pathway: Methylglyoxal Degradation I (SMP0335915, PW341650)